CDP-diacylglycerol biosynthesis in Streptomyces luteogriseus

Class: Phospholipid metabolism. Proteins placed by automatic annotation (unreviewed entries).

Sub-pathway: CDP-diacylglycerol from sn-glycerol 3-phosphate
Step 3 of 3: phosphatidate cytidylyltransferase (EC 2.7.7.41). Genes: BJ965_002190 (A0A7W7GHE8)
  a 1,2-diacyl-sn-glycero-3-phosphate + CTP + H(+) = a CDP-1,2-diacyl-sn-glycerol + diphosphate [RHEA:16229]
